DTDP-L-rhamnose biosynthesis in Desulfomicrobium baculatum DSM 4028

Class: Carbohydrate biosynthesis. Proteins placed by automatic annotation (unreviewed entries).

Member: dTDP-4-dehydrorhamnose 3,5-epimerase (EC 5.1.3.13). Genes: Dbac_3389 (C7LPX9), Dbac_2557 (C7LS86)
  dTDP-4-dehydro-6-deoxy-alpha-D-glucose = dTDP-4-dehydro-beta-L-rhamnose [RHEA:16969]
Member: dTDP-4-dehydrorhamnose reductase (EC 1.1.1.133). Genes: Dbac_2883 (C7LUP3)
  dTDP-beta-L-rhamnose + NADP(+) = dTDP-4-dehydro-beta-L-rhamnose + NADPH + H(+) [RHEA:21796]
